Organism: Selaginella moellendorffii
Source: MapMan bin assignment (PLAZA 5.0)

Genes assigned to this bin (1):
- SMO117G0252

MapMan bin: Lipid metabolism > phytosterol biosynthesis > plant sterol pathway > delta7-sterol C-5 desaturase
Identifier: 5.5.1.5
Parent bin: Lipid metabolism > phytosterol biosynthesis > plant sterol pathway
